protein > aa activation > glutamate-tRNA ligase
Chlamydomonas reinhardtii, MapMan bin assignment (MapMan 3, JGI v5.5)

Identifier: 29.1.17
Parent bin: protein > aa activation

Genes assigned to this bin (1):
- CHLRE_07g313700v5 (uncharacterized protein)
